Organism: Populus trichocarpa
Source: PlantGSEA

Genes (2):
Potri.010G093200, Potri.008G148300

Set: KEGG_CULLIN_3
cullin 3
